One subsystem of AGORA2 Rodentibacter pneumotropicus DSM 21403, a genome-scale metabolic model of Rodentibacter pneumotropicus DSM 21403, version 2.01: 14 reactions and 18 genes.

1. 5-deoxyadenosine nuclosidase
   5-Deoxyadenosine + H2O -> 5-deoxyribose + Adenine  (cytosol)

2. allophanate hydrolase, EC 3.5.1.54
   Allophanate + H2O + 3 H+ -> 2 CO2 + 2 Ammonium  (cytosol)
   Genes: A3GE_RS0102090 and A3GE_RS0102095
   MetaNetX MNXR81667

3. Carbamate kinase
   ATP + CO2 + Ammonium -> ADP + Carbamoyl phosphate + 2 H+  (cytosol)
   Genes: A3GE_RS0100630

4. L-Erythro-4-Hydroxyglutamate:2-Oxoglutarate Aminotransferase, EC 2.6.1.1
   2-Oxoglutarate + erythro-4-hydroxy-L-glutamate(1-) -> 4-hydroxy-2-oxoglutarate(2-) + L-glutamate  (cytosol)
   Genes: A3GE_RS0102595
   MetaNetX MNXR33771

5. 2-dehydro-3-deoxy-phosphogluconate aldolase, EC 4.1.2.14
   4-hydroxy-2-oxoglutarate(2-) <-> glyoxylate + Pyruvate  (cytosol)
   Genes: A3GE_RS0109710 and A3GE_RS0109710
   MetaNetX MNXR1487

6. glutamate 5-kinase, EC 2.7.2.11
   ATP + L-glutamate -> ADP + L-Glutamate 5-phosphate  (cytosol)
   Genes: A3GE_RS0106555
   MetaNetX MNXR32778

7. Glutamate-5-semialdehyde dehydrogenase, reversible, EC 1.2.1.41
   L-Glutamate 5-phosphate + H+ + NADPH <-> L-Glutamate 5-semialdehyde + NADP+ + phosphate  (cytosol)
   Genes: A3GE_RS0107415
   MetaNetX MNXR2454

8. methylthioadenosine nucleosidase, EC 3.2.2.16
   5-Methylthioadenosine + H2O -> 5-Methylthio-D-ribose + Adenine  (cytosol)
   Genes: A3GE_RS0108235 and A3GE_RS0108235
   MetaNetX MNXR3638

9. ornithine cyclodeaminase, EC 4.3.1.12
   Ornithine -> Ammonium + L-proline  (cytosol)
   Genes: A3GE_RS11245
   MetaNetX MNXR83536

10. L-ProlineNADP+ 5-oxidoreductase, EC 1.5.1.2
   NADP+ + L-proline <-> 1-Pyrroline-5-carboxylate + 2 H+ + NADPH  (cytosol)
   Genes: A3GE_RS0105510
   MetaNetX MNXR7299

11. L-ProlineNAD+ 5-Oxidoreductase, EC 1.5.1.2, 1.5.99.8
   NAD+ + L-proline -> 1-Pyrroline-5-carboxylate + 2 H+ + NADH  (cytosol)
   Genes: A3GE_RS0105510
   Rhea 14108; KEGG R01248; MetaNetX MNXR102303

12. Proline Dehydrogenase, EC 1.5.-.-, 1.5.99.8
   FAD + L-proline -> 1-Pyrroline-5-carboxylate + FADH2 + H+  (cytosol)
   Genes: A3GE_RS0109490
   KEGG R10507; MetaNetX MNXR103187

13. Proline dehydrogenase (trans-4-Hydroxy-L-proline), EC 1.5.99.8
   trans-4-hydroxy-L-proline + FAD <-> L-1-Pyrroline-3-hydroxy-5-carboxylate + FADH2 + H+  (cytosol)
   Genes: A3GE_RS0109490
   MetaNetX MNXR85051

14. urease, EC 3.5.1.5
   H2O + 2 H+ + Urea -> CO2 + 2 Ammonium  (cytosol)
   Genes: (A3GE_RS0102585 and A3GE_RS0102580 and A3GE_RS0102590) or (A3GE_RS0102575 and A3GE_RS0102560 and A3GE_RS0102565 and A3GE_RS0102570)
   MetaNetX MNXR84402

Genes: A3GE_RS0102090, A3GE_RS0102095, A3GE_RS0100630, A3GE_RS0109710, A3GE_RS0102595, A3GE_RS0107415, A3GE_RS0106555, A3GE_RS0108235, A3GE_RS11245, A3GE_RS0105510, A3GE_RS0109490, A3GE_RS0102585, A3GE_RS0102580, A3GE_RS0102590, A3GE_RS0102575, A3GE_RS0102560, A3GE_RS0102565, A3GE_RS0102570

Subsystem: Arginine and proline metabolism